RNA biosynthesis > transcriptional regulation > bZIP  transcription factor superfamily > transcription factor (DOG)
Amborella trichopoda, MapMan bin assignment (PLAZA 5.0)

Identifier: 15.5.4.2
Parent bin: RNA biosynthesis > transcriptional regulation > bZIP  transcription factor superfamily

Genes assigned to this bin (1):
- ATR0012G056
